GDP-L-fucose biosynthesis via de novo pathway in Legionella nautarum

Class: Nucleotide-sugar biosynthesis. Proteins placed by automatic annotation (unreviewed entries).

Sub-pathway: GDP-L-fucose from GDP-alpha-D-mannose
Step 2 of 2: GDP-L-fucose synthase (EC 1.1.1.271). Genes: fcl_1 (Lnau_1417, A0A0W0WVW6)
  GDP-beta-L-fucose + NADP(+) = GDP-4-dehydro-alpha-D-rhamnose + NADPH + H(+) [RHEA:18885]
